ethylmalonic encephalopathy pathway
Chinchilla lanigera, Rat Genome Database Pathway Ontology annotations

An autosomal recessive metabolic disorder affecting the brain and peripheral vessels and manifested in infancy. Genetic studies identify defects in the ETHE1 gene, a mitochondrial resident gene product, thus pointing to implications in many aspects of mitochondrial metabolism and homeostasis.

Identifier: PW:0002206
Synonyms: ethylmalonic encephalopathy disease pathway
Parent terms: is a inborn error of brain metabolic pathway
Evidence codes: ISO sequence orthology

Genes annotated directly: ISO from SMPDB (14):
Acaa2, Acadl, Acadm, Acads, Acadsb, Acadvl, Acat1, Acsl1, Cpt1a, Cpt2, Echs1, Gcdh, Hadha, Hadhb
